DTTP biosynthesis in Shewanella woodyi ATCC 51908

Class: Pyrimidine metabolism. Proteins placed by automatic annotation (unreviewed entries).

Member: thymidylate synthase (EC 2.1.1.45). Genes: thyA (Swoo_1230, B1KI45)
  dUMP + (6R)-5,10-methylene-5,6,7,8-tetrahydrofolate = 7,8-dihydrofolate + dTMP [RHEA:12104]
